A KEGG organism pathway
Organism: Labilibaculum antarcticum (Prokaryotes > Bacteria > Bacteroidota > Labilibaculum)
Derived from the reference map by orthology, which does not show that the pathway is active here.

Reaction sequence 1
1. D-Fructose 6-phosphate + D-Glyceraldehyde 3-phosphate <=> D-Erythrose 4-phosphate + D-Xylulose 5-phosphate (R01067, EC 2.2.1.1). Catalysed by transketolase: ALGA_1128.
2. D-Erythrose 4-phosphate + D-Fructose 6-phosphate <=> Sedoheptulose 7-phosphate + D-Glyceraldehyde 3-phosphate. Sedoheptulose 7-phosphate + D-Glyceraldehyde 3-phosphate <=> D-Erythrose 4-phosphate + D-Fructose 6-phosphate (R08575, EC 2.2.1.2). Catalysed by transaldolase: ALGA_2560.
3. Sedoheptulose 7-phosphate + D-Glyceraldehyde 3-phosphate <=> D-Ribose 5-phosphate + D-Xylulose 5-phosphate (R01641, EC 2.2.1.1). Catalysed by transketolase: ALGA_1128.
4. D-Xylulose 5-phosphate <=> D-Ribulose 5-phosphate. D-Ribulose 5-phosphate <=> D-Xylulose 5-phosphate (R01529, EC 5.1.3.1). Catalysed by ribulose-phosphate 3-epimerase: ALGA_2534.
5. D-Ribulose 5-phosphate <=> D-Ribose 5-phosphate. D-Ribose 5-phosphate <=> D-Ribulose 5-phosphate (R01056, EC 5.3.1.6). Catalysed by ribose 5-phosphate isomerase B: ALGA_1816.

Reaction sequence 2 (genes listed for only part of it)
1. beta-D-Glucose 6-phosphate => D-Glucono-1,5-lactone 6-phosphate. Reaction R02736 or R10907. No gene is listed for this step.
2. D-Glucono-1,5-lactone 6-phosphate => 6-Phospho-D-gluconate. D-Glucono-1,5-lactone 6-phosphate + H2O <=> 6-Phospho-D-gluconate (R02035, EC 3.1.1.31). Catalysed by 6-phosphogluconolactonase: ALGA_4260.
3. 6-Phospho-D-gluconate => D-Ribulose 5-phosphate. 6-Phospho-D-gluconate + NADP+ <=> D-Ribulose 5-phosphate + CO2 + NADPH + H+ (R01528, EC 1.1.1.44). Catalysed by 6-phosphogluconate dehydrogenase: ALGA_3395. Alternatively: 6-Phospho-D-gluconate + NAD+ <=> D-Ribulose 5-phosphate + CO2 + NADH + H+ (R10221, EC 1.1.1.343). Catalysed by 6-phosphogluconate dehydrogenase: ALGA_3395.
4. D-Ribulose 5-phosphate <=> D-Xylulose 5-phosphate. Reaction R01529 (ALGA_2534), as in step 4 of reaction sequence 1.
5. From the product of step 3: D-Ribulose 5-phosphate <=> D-Ribose 5-phosphate. Reaction R01056 (ALGA_1816), as in step 5 of reaction sequence 1.
6. D-Ribose 5-phosphate + D-Xylulose 5-phosphate <=> Sedoheptulose 7-phosphate + D-Glyceraldehyde 3-phosphate. Reaction R01641 (ALGA_1128), as in step 3 of reaction sequence 1.
7. Sedoheptulose 7-phosphate + D-Glyceraldehyde 3-phosphate <=> D-Erythrose 4-phosphate + D-Fructose 6-phosphate. Reaction R08575 (ALGA_2560), as in step 2 of reaction sequence 1.
8. D-Erythrose 4-phosphate + D-Xylulose 5-phosphate <=> D-Fructose 6-phosphate + D-Glyceraldehyde 3-phosphate. Reaction R01067 (ALGA_1128), as in step 1 of reaction sequence 1.
9. D-Fructose 6-phosphate <=> alpha-D-Glucose 6-phosphate. alpha-D-Glucose 6-phosphate <=> D-Fructose 6-phosphate (R13199, EC 5.3.1.9). Catalysed by glucose-6-phosphate isomerase: ALGA_1304.
10. alpha-D-Glucose 6-phosphate <=> beta-D-Glucose 6-phosphate (R02739, EC 5.3.1.9). Catalysed by glucose-6-phosphate isomerase: ALGA_1304.

Reaction sequence 3 (genes listed for only part of it)
1. D-Ribulose 5-phosphate + Formaldehyde <=> D-arabino-Hex-3-ulose 6-phosphate. Reaction R05338. No gene is listed for this step.
2. D-arabino-Hex-3-ulose 6-phosphate <=> D-Fructose 6-phosphate. Reaction R05339. No gene is listed for this step.
3. D-Fructose 6-phosphate => D-Fructose 1,6-bisphosphate. ATP + D-Fructose 6-phosphate <=> ADP + D-Fructose 1,6-bisphosphate (R00756, EC 2.7.1.11). Catalysed by 6-phosphofructokinase 1: ALGA_1271; ATP-dependent phosphofructokinase / diphosphate-dependent phosphofructokinase: ALGA_0158, ALGA_2696, ALGA_3699.
4. D-Fructose 1,6-bisphosphate <=> D-Glyceraldehyde 3-phosphate. D-Fructose 1,6-bisphosphate <=> Glycerone phosphate + D-Glyceraldehyde 3-phosphate (R01068, EC 4.1.2.13). Catalysed by fructose-bisphosphate aldolase, class II: ALGA_2586.

Further reactions
  2-Dehydro-3-deoxy-6-phospho-D-gluconate <=> D-Glyceraldehyde 3-phosphate + Pyruvate (R05605, EC 4.1.2.14). Catalysed by 2-dehydro-3-deoxyphosphogluconate aldolase / (4S)-4-hydroxy-2-oxoglutarate aldolase: ALGA_2223, ALGA_2492.
  D-Ribose 5-phosphate <=> 5-Phospho-alpha-D-ribose 1-diphosphate. ATP + D-Ribose 5-phosphate <=> AMP + 5-Phospho-alpha-D-ribose 1-diphosphate (R01049, EC 2.7.6.1). Catalysed by ribose-phosphate pyrophosphokinase: ALGA_1097.
  2-Dehydro-3-deoxy-D-gluconate => 2-Dehydro-3-deoxy-6-phospho-D-gluconate. ATP + 2-Dehydro-3-deoxy-D-gluconate <=> ADP + 2-Dehydro-3-deoxy-6-phospho-D-gluconate (R01541, EC 2.7.1.45). Catalysed by 2-dehydro-3-deoxygluconokinase: ALGA_2224, ALGA_2493, ALGA_3313.
  D-Fructose 6-phosphate <=> D-Fructose 1,6-bisphosphate. Diphosphate + D-Fructose 6-phosphate <=> Orthophosphate + D-Fructose 1,6-bisphosphate (R00764, EC 2.7.1.90). Catalysed by ATP-dependent phosphofructokinase / diphosphate-dependent phosphofructokinase: ALGA_0158, ALGA_2696, ALGA_3699.
  D-Fructose 1,6-bisphosphate => D-Fructose 6-phosphate. D-Fructose 1,6-bisphosphate + H2O <=> D-Fructose 6-phosphate + Orthophosphate (R00762, EC 3.1.3.11). Catalysed by fructose-1,6-bisphosphatase I: ALGA_2308; fructose-1,6-bisphosphatase III: ALGA_4179.
  D-Fructose 6-phosphate => D-Fructose 1,6-bisphosphate. ADP + D-Fructose 6-phosphate <=> AMP + D-Fructose 1,6-bisphosphate (R05805, EC 2.7.1.146). Catalysed by ADP-dependent phosphofructokinase/glucokinase: ALGA_3097.
  alpha-D-Glucose 6-phosphate <=> beta-D-Fructose 6-phosphate (R02740, EC 5.3.1.9). Catalysed by glucose-6-phosphate isomerase: ALGA_1304.
  D-Glucono-1,5-lactone => D-Gluconic acid. D-Glucono-1,5-lactone + H2O <=> D-Gluconic acid (R01519, EC 3.1.1.17). Catalysed by gluconolactonase: ALGA_3378.
  alpha-D-Ribose 1-phosphate <=> D-Ribose 5-phosphate (R01057, EC 5.4.2.2, 5.4.2.7). Catalysed by phosphoglucomutase: ALGA_3052; phosphopentomutase: ALGA_3737.
  2-Deoxy-D-ribose 1-phosphate <=> 2-Deoxy-D-ribose 5-phosphate (R02749, EC 5.4.2.7). Catalysed by phosphopentomutase: ALGA_3737.
  2-Deoxy-D-ribose 5-phosphate <=> D-Glyceraldehyde 3-phosphate. 2-Deoxy-D-ribose 5-phosphate <=> D-Glyceraldehyde 3-phosphate + Acetaldehyde (R01066, EC 4.1.2.4). Catalysed by deoxyribose-phosphate aldolase: ALGA_1777.

Name of this pathway: Pentose phosphate pathway - Labilibaculum antarcticum
KEGG pathway mbas00030
Class: Metabolism > Carbohydrate metabolism

Modules complete in this genome
  PRPP biosynthesis, ribose-5P => PRPP (M00005)
  Pentose phosphate pathway, non-oxidative phase, fructose-6P => ribose-5P (M00007)
  Galacturonate degradation, bacteria, galacturonate => pyruvate + glyceraldehyde-3P (M00631)
